Organism: Acanthamoeba castellanii str. Neff. Proteins placed by automatic annotation (unreviewed entries).

Sub-pathway: DL-2,6-diaminopimelate from LL-2,6-diaminopimelate
Step 1 of 1: diaminopimelate epimerase (EC 5.1.1.7). Genes: ACA1_099960 (L8GLV6), ACA1_075360 (L8HFC9)
  (2S,6S)-2,6-diaminopimelate = meso-2,6-diaminopimelate [RHEA:15393]

Pathway: L-lysine biosynthesis via DAP pathway (amino-acid biosynthesis) in Acanthamoeba castellanii str. Neff.
